Pathway: Phosphotransferase system (PTS) - Paracoccus sp. Arc7-R13
KEGG pathway parr02060
Organism: Paracoccus sp. Arc7-R13 (Prokaryotes > Bacteria > Alphaproteobacteria > Paracoccus)
The steps and any description are KEGG's general ones. This genome's genes are matched to them by orthology.
Class: Environmental Information Processing > Membrane transport

[Interactions and regulation (reference wiring, genes placed by orthology)]
EOJ32_05395 [ptsH] activates EOJ32_05390 [manXa] by phosphorylation.
EOJ32_05390 [manXa] is linked to D-Mannose 6-phosphate (relation type not given).
D-Mannose is linked to EOJ32_05390 [manXa] (relation type not given).
Nitrogen is linked to EOJ32_00570 [ptsN] (relation type not given).

[Genes]
EOJ32_05395: HPr family phosphocarrier protein [K02784]
EOJ32_05390: PTS fructose transporter subunit IIA [K02793; EC 2.7.1.191]
ptsP (EOJ32_05760): phosphoenolpyruvate--protein phosphotransferase [K08484; EC 2.7.3.9]
EOJ32_00570: PTS lactose transporter subunit IIC [K02806; EC 2.7.1.-]
